# Cell cycle - Rana temporaria (common frog)
KEGG pathway rtem04110
Organism: Rana temporaria (common frog) (Eukaryotes > Animals > Amphibians > Anura)
Projected from a reference pathway through KEGG orthologs, so not all of it need apply to this organism.
Class: Cellular Processes > Cell growth and death

Mitotic cell cycle progression is accomplished through a reproducible sequence of events, DNA replication (S phase) and mitosis (M phase) separated temporally by gaps known as G1 and G2 phases. Cyclin-dependent kinases (CDKs) are key regulatory enzymes, each consisting of a catalytic CDK subunit and an activating cyclin subunit. CDKs regulate the cell's progression through the phases of the cell cycle by modulating the activity of key substrates. Downstream targets of CDKs include transcription factor E2F and its regulator Rb. Precise activation and inactivation of CDKs at specific points in the cell cycle are required for orderly cell division. Cyclin-CDK inhibitors (CKIs), such as p16Ink4a, p15Ink4b, p27Kip1, and p21Cip1, are involved in the negative regulation of CDK activities, thus providing a pathway through which the cell cycle is negatively regulated. Eukaryotic cells respond to DNA damage by activating signaling pathways that promote cell cycle arrest and DNA repair. In response to DNA damage, the checkpoint kinase ATM phosphorylates and activates Chk2, which in turn directly phosphorylates and activates p53 tumor suppressor protein. p53 and its transcriptional targets play an important role in both G1 and G2 checkpoints. ATR-Chk1-mediated protein degradation of Cdc25A protein phosphatase is also a mechanism conferring intra-S-phase checkpoint activation.

## Interactions and regulation (reference wiring, genes placed by orthology)
- Key: -> activation, -| inhibition, => induced expression, =| repressed expression, --- binding, -+- dissociation, ..> indirect effect, -/- lost interaction, ... state change.
- GSK3B -| CCND1 group (CCND1, CCND2, CCND3, 120916056 [CCND1]) (phosphorylation)
- the complex of RBL1 + E2F4/E2F5 + TFDP1/TFDP2 =| MYC
- MYC -| 120916192 [ZBTB17]
- 120916192 [ZBTB17] => 120945069 [CDKN2B]
- 120945069 [CDKN2B] -| the complex of CDK4/CDK6 + CCND1 group
- the complex of CDK4/CDK6 + CCND1 group -| RBL1/RBL2; RB1 (phosphorylation)
- RBL1/RBL2 -+- the complex of TFDP1/TFDP2 + E2F4/E2F5
- RB1 -+- the complex of TFDP1/TFDP2 + E2F1/E2F3
- the complex of TFDP1/TFDP2 + E2F1/E2F3 => CCNE1/CCNE2
- the complex of SMAD4/120920394 [SMAD4] + SMAD2/SMAD3 => 120945069 [CDKN2B]
- the complex of SMAD4/120920394 [SMAD4] + SMAD2/SMAD3 =| MYC
- TGFB1/TGFB2 -> SMAD2/SMAD3 (indirect effect)
- the complex of SKP1/CUL1/RBX1 + SKP2 -| 120917038 [CDKN1C] (ubiquitination)
- 120917038 [CDKN1C] --- the complex of CDK4/CDK6 + CCND1 group
- 120917038 [CDKN1C] -| the complex of CDK2 + CCNA2/CCNA1
- the complex of CDK2 + CCNA2/CCNA1 -| CDC6; RB1; E2F1/E2F3; FZR1 (phosphorylation)
- MDM2 -| RB1; TP53
- TP53 => GADD45B/GADD45G/GADD45A
- GADD45B/GADD45G/GADD45A -> PCNA
- GADD45B/GADD45G/GADD45A -| CCNB1/CCNB2/120946138 [CCNB1]
- PCNA -| the complex of CDK4/CDK6 + CCND1 group
- CREBBP/EP300 -> TP53
- PRKDC -> TP53 (phosphorylation)
- ATM/ATR -> TP53; CHEK1/CHEK2 (phosphorylation)
- CHEK1/CHEK2 -> TP53 (phosphorylation)
- CHEK1/CHEK2 -| CDC25A; CDC25B/CDC25C (phosphorylation)
- CDC25A -> CDK4/CDK6; CDK2; CDK1 (dephosphorylation)
- CDC25B/CDC25C -> CDK1 (dephosphorylation)
- TTK -> MAD1L1 (phosphorylation)
- MAD1L1 -> MAD2L1/MAD2L2
- CDKN2C -| the complex of CDK4/CDK6 + CCND1 group
- CDKN2D/120930414 [CDKN2D] -| the complex of CDK4/CDK6 + CCND1 group
- BUB1 --- BUB3
- YWHAB group (YWHAB, YWHAQ, YWHAZ, YWHAE, YWHAG, YWHAH) --- CDC25B/CDC25C
- the complex of BUB1B + MAD2L1/MAD2L2 + BUB3 -| ANAPC1 group (ANAPC1, ANAPC2, CDC27, ANAPC4, ANAPC5, CDC16, ANAPC7, CDC23, ANAPC10, ANAPC11, CDC26, ANAPC15, ANAPC16, 120914406 [APC13], 120918504 [APC13], 120920440 [APC13])
- the complex of CDC20 + ANAPC1 group -| 120932377 [PTTG] group (120932377 [PTTG], 120932379 [PTTG], 120932380 [PTTG], 120932381 [PTTG], 120932382 [PTTG], 120932383 [PTTG]) (ubiquitination)
- the complex of CDC20 + ANAPC1 group -> the complex of FZR1 + ANAPC1 group (indirect effect)
- 120932377 [PTTG] group -| ESPL1
- ESPL1 -| the complex of SMC3 + STAG2/STAG1/120926401 [STAG1_2] + RAD21 + SMC1A/SMC1B
- the complex of FZR1 + ANAPC1 group -| PLK1 (ubiquitination)
- PLK1 -> CDC25B/CDC25C (phosphorylation)
- PLK1 -| PKMYT1 (phosphorylation)
- PKMYT1 -| CDK1 (phosphorylation)
- the complex of CDK7 + CCNH -> CDK1; CDK2 (phosphorylation)
- the complex of CDK1 + CCNA2/CCNA1 phosphorylates RB1
- the complex of CDK1 + CCNB1/CCNB2/120946138 [CCNB1] -> PLK1 (phosphorylation)
- the complex of SKP1/CUL1/RBX1 + SKP2 -| the complex of CDK2 + CCNE1/CCNE2 (ubiquitination)
- the complex of CDK2 + CCNE1/CCNE2 -| 120917038 [CDKN1C]; RB1 (phosphorylation)
- ABL1 --- RB1
- HDAC1/HDAC2 --- RB1
- WEE2 -| CDK1 (phosphorylation)
- the complex of FBXO5 + ANAPC1 group -| FZR1
- CDC14B/CDC14A -> the complex of FZR1 + ANAPC1 group (dephosphorylation)

## Genes
- WAPL (120908970): wings apart-like protein homolog isoform X1 [K25163]
- FZR1 (120912291): fizzy-related protein homolog [K03364]
- GADD45B (120912951): growth arrest and DNA damage-inducible protein GADD45 beta [K04402]
- SMC1A (120913019): structural maintenance of chromosomes protein 1A [K06636]
- HDAC8 (120913106): histone deacetylase 8 [K11405; EC 3.5.1.98]
- TGFB1 (120913378): transforming growth factor beta-1 proprotein [K13375]
- STAG2 (120913743): cohesin subunit SA-2 [K06671]
- CDC26 (120913960): anaphase-promoting complex subunit CDC26 [K03359]
- ANAPC2 (120914117): anaphase-promoting complex subunit 2 [K03349]
- ABL1 (120914143): tyrosine-protein kinase ABL1 isoform X1 [K06619; EC 2.7.10.2]
- 120914406: anaphase-promoting complex subunit 13 [K12456]
- PPP2CB (120914914): serine/threonine-protein phosphatase 2A catalytic subunit beta isoform [K04382; EC 3.1.3.16]
- PPP2R1B (120915138): serine/threonine-protein phosphatase 2A 65 kDa regulatory subunit A beta isoform [K03456]
- ANAPC4 (120915169): anaphase-promoting complex subunit 4 [K03351]
- MAD2L2 (120915510): mitotic spindle assembly checkpoint protein MAD2B [K13728]
- CHEK1 (120915700): serine/threonine-protein kinase Chk1 [K02216; EC 2.7.11.1]
- 120916056: G1/S-specific cyclin-D1 [K04503]
- 120916192: zinc finger and BTB domain-containing protein 17-like [K10500]
- 120916441: serine/threonine-protein phosphatase 2A 65 kDa regulatory subunit A alpha isoform [K03456]
- 120917038: cyclin-dependent kinase inhibitor 1C [K09993]
- CCND1 (120917108): G1/S-specific cyclin-D1 [K04503]
- PPP2R5B (120917339): serine/threonine-protein phosphatase 2A 56 kDa regulatory subunit beta isoform [K11584]
- CDCA5 (120917351): sororin [K17390]
- RBL2 (120917393): retinoblastoma-like protein 2 [K16332]
- E2F4 (120917739): transcription factor E2F4 [K04682]
- ORC6 (120917885): origin recognition complex subunit 6 [K02608]
- CCNE1 (120917898): G1/S-specific cyclin-E1 [K06626]
- CDC6 (120918302): cell division control protein 6 homolog [K02213]
- 120918504: anaphase-promoting complex subunit 13-like [K12456]
- MAD2L1 (120918577): mitotic spindle assembly checkpoint protein MAD2A [K02537]
- RBL1 (120918617): retinoblastoma-like protein 1 [K04681]
- CCNA2 (120918653): cyclin-A2 [K06627]
- E2F1 (120918662): transcription factor E2F1 [K17454]
- YWHAB (120918833): 14-3-3 protein beta/alpha [K16197]
- ANAPC11 (120918920): anaphase-promoting complex subunit 11 [K03358]
- DBF4B (120919203): protein DBF4 homolog B isoform X1 [K06629]
- CDC27 (120919396): cell division cycle protein 27 homolog isoform X1 [K03350]
- ANAPC10 (120919422): anaphase-promoting complex subunit 10 [K03357]
- KNL1 (120920156): kinetochore scaffold 1 [K11542]
- PPP2R5E (120920327): serine/threonine-protein phosphatase 2A 56 kDa regulatory subunit epsilon isoform isoform X1 [K11584]
- 120920394: mothers against decapentaplegic homolog 4 [K04501]
- 120920440: anaphase-promoting complex subunit 13-like [K12456]
- BUB1B (120920731): mitotic checkpoint serine/threonine-protein kinase BUB1 beta [K06637; EC 2.7.11.1]
- PPP2R5C (120920853): serine/threonine-protein phosphatase 2A 56 kDa regulatory subunit gamma isoform [K11584]
- 120921794: serine/threonine-protein phosphatase 2A 56 kDa regulatory subunit delta isoform-like [K11584]
- ATRX (120921898): transcriptional regulator ATRX [K10779]
- PDS5A (120924188): sister chromatid cohesion protein PDS5 homolog A isoform X1 [K11267]
- CDC25B (120924593): M-phase inducer phosphatase 2 [K05866; EC 3.1.3.48]
- TFDP1 (120926394): transcription factor Dp-1 [K04683]
- 120926401: cohesin subunit SA-2-like isoform X1 [K06671]
- CDC16 (120926456): cell division cycle protein 16 homolog [K03353]
- SMAD2 (120926551): mothers against decapentaplegic homolog 2 isoform X1 [K04500]
- YWHAG (120926708): 14-3-3 protein gamma isoform X1 [K16198]
- SMAD4 (120926812): mothers against decapentaplegic homolog 4 isoform X1 [K04501]
- HDAC1 (120926814): histone deacetylase 1 [K06067; EC 3.5.1.98]
- CCND3 (120927190): G1/S-specific cyclin-D3 isoform X1 [K10152]
- MAU2 (120927385): MAU2 chromatid cohesion factor homolog [K11266]
- SKP2 (120927590): S-phase kinase-associated protein 2 [K03875]
- YWHAE (120927610): 14-3-3 protein epsilon isoform X1 [K06630]
- NIPBL (120927639): nipped-B-like protein isoform X1 [K06672]
- ESCO2 (120927760): N-acetyltransferase ESCO2 [K11268; EC 2.3.1.-]
- 120928081: kinetochore protein NDC80 homolog [K11547]
- 120928084: kinetochore protein NDC80 homolog [K11547]
- GSK3B (120928103): glycogen synthase kinase-3 beta isoform X1 [K03083; EC 2.7.11.26]
- CCNB1 (120928805): G2/mitotic-specific cyclin-B1 isoform X1 [K05868]
- CCNA1 (120929143): cyclin-A1 [K06627]
- PDS5B (120929166): sister chromatid cohesion protein PDS5 homolog B isoform X1 [K11267]
- CDK7 (120929228): cyclin-dependent kinase 7 isoform X1 [K02202; EC 2.7.11.22, 2.7.11.23]
- ATM (120929264): serine-protein kinase ATM isoform X1 [K04728; EC 2.7.11.1]
- ESPL1 (120929323): separin isoform X1 [K02365; EC 3.4.22.49]
- CDK4 (120929442): cyclin-dependent kinase 4 [K02089; EC 2.7.11.22]
- CDK2 (120929526): LOW QUALITY PROTEIN: cyclin-dependent kinase 2 [K02206; EC 2.7.11.22]
- RB1 (120929606): retinoblastoma-associated protein isoform X1 [K06618]
- 120930414: cyclin-dependent kinase inhibitor 2D [K06623]
- CCNH (120930657): cyclin-H [K06634]
- SMAD3 (120931101): mothers against decapentaplegic homolog 3 [K23605]
- TICRR (120931197): treslin [K26117]
- CCNB2 (120931386): G2/mitotic-specific cyclin-B2 [K21770]
- MDM2 (120931987): E3 ubiquitin-protein ligase Mdm2 isoform X1 [K06643; EC 2.3.2.27]
- CDC25C (120932164): M-phase inducer phosphatase 3 [K05867; EC 3.1.3.48]
- CDC23 (120932167): cell division cycle protein 23 homolog [K03355]
- 120932377: securin-like [K06635]
- 120932379: securin-like isoform X1 [K06635]
- 120932380: securin-like [K06635]
- 120932381: securin-like isoform X1 [K06635]
- 120932382: securin-like [K06635]
- 120932383: securin-like [K06635]
- SKP1 (120932428): S-phase kinase-associated protein 1 [K03094]
- 120932432: serine/threonine-protein phosphatase 2A catalytic subunit alpha isoform isoform X1 [K04382; EC 3.1.3.16]
- CCND2 (120932645): G1/S-specific cyclin-D2 [K10151]
- DDX11 (120932688): ATP-dependent DNA helicase DDX11 isoform X1 [K11273; EC 5.6.2.7]
- WEE2 (120932886): wee1-like protein kinase 2 [K06632; EC 2.7.11.1]
- SMC1B (120932928): structural maintenance of chromosomes protein 1B isoform X1 [K06636]
- PCNA (120932990): proliferating cell nuclear antigen [K04802]
- CDKN2D (120933296): cyclin-dependent kinase 4 inhibitor D [K06623]
- ANAPC7 (120933477): anaphase-promoting complex subunit 7 [K03354]
- MCM7 (120933512): DNA replication licensing factor MCM7 [K02210; EC 5.6.2.3]
- AURKB (120933520): aurora kinase B [K11479; EC 2.7.11.1]
- ANAPC5 (120933577): anaphase-promoting complex subunit 5 [K03352]
- TP53 (120933851): cellular tumor antigen p53 [K04451]
- CDC45 (120936117): cell division control protein 45 homolog [K06628]
- MCM3 (120936185): DNA replication licensing factor MCM3 [K02541; EC 5.6.2.3]
- YWHAQ (120936357): 14-3-3 protein theta [K16197]
- STAG1 (120936407): cohesin subunit SA-1 [K06671]
- TFDP2 (120936451): transcription factor Dp-2 isoform X1 [K09392]
- ATR (120936632): serine/threonine-protein kinase ATR [K06640; EC 2.7.11.1]
- YWHAH (120936889): 14-3-3 protein eta [K16198]
- TTK (120937063): dual specificity protein kinase TTK isoform X1 [K08866; EC 2.7.12.1]
- ORC3 (120937102): origin recognition complex subunit 3 [K02605]
- HDAC2 (120937226): histone deacetylase 2 [K06067; EC 3.5.1.98]
- CHEK2 (120937463): serine/threonine-protein kinase Chk2 [K06641; EC 2.7.11.1]
- FBXO5 (120937565): F-box only protein 5 [K10292]
- ANAPC1 (120937680): anaphase-promoting complex subunit 1 isoform X1 [K03348]
- BUB1 (120937686): mitotic checkpoint serine/threonine-protein kinase BUB1 [K02178; EC 2.7.11.1]
- TGFB2 (120937894): LOW QUALITY PROTEIN: transforming growth factor beta-2 proprotein [K13376]
- PPP2R5A (120937921): serine/threonine-protein phosphatase 2A 56 kDa regulatory subunit alpha isoform isoform X1 [K11584]
- MAD2L1BP (120938086): MAD2L1-binding protein [K26093]
- CDK6 (120939912): cyclin-dependent kinase 6 [K02091; EC 2.7.11.22]
- DBF4 (120939948): protein DBF4 homolog A isoform X1 [K06629]
- SGO1 (120940250): shugoshin 1 isoform X1 [K11580]
- CUL1 (120940358): cullin-1 isoform X1 [K03347]
- 120940454: maternal DNA replication licensing factor mcm6 [K02542; EC 5.6.2.3]
- TRIP13 (120940473): pachytene checkpoint protein 2 homolog [K22399]
- E2F3 (120940759): transcription factor E2F3 [K06620]
- ESCO1 (120940915): N-acetyltransferase ESCO1 [K11268; EC 2.3.1.-]
- 120940957: maternal DNA replication licensing factor mcm3 [K02541; EC 5.6.2.3]
- PRKDC (120940971): DNA-dependent protein kinase catalytic subunit [K06642; EC 2.7.11.1]
- MCM4 (120940972): DNA replication licensing factor MCM4 [K02212; EC 5.6.2.3]
- ORC5 (120941115): origin recognition complex subunit 5 [K02607]
- E2F5 (120941246): transcription factor E2F5 [K04682]
- CCNE2 (120941365): G1/S-specific cyclin-E2 [K06626]
- YWHAZ (120941429): 14-3-3 protein zeta/delta [K16197]
- RAD21 (120941475): double-strand-break repair protein rad21 homolog isoform X1 [K06670]
- MTBP (120941497): Mdm2-binding protein [K26116]
- MYC (120941525): myc proto-oncogene protein [K04377]
- GADD45G (120941557): growth arrest and DNA damage-inducible protein GADD45 gamma [K04402]
- ANAPC15 (120941699): anaphase-promoting complex subunit 15 isoform X1 [K25228]
- CDC25A (120941712): M-phase inducer phosphatase 1 [K06645; EC 3.1.3.48]
- CDC14B (120941753): dual specificity protein phosphatase CDC14B isoform X1 [K06639; EC 3.1.3.16, 3.1.3.48]
- PKMYT1 (120942887): membrane-associated tyrosine- and threonine-specific cdc2-inhibitory kinase [K06633; EC 2.7.11.1]
- PLK1 (120943311): serine/threonine-protein kinase PLK1 [K06631; EC 2.7.11.21]
- CREBBP (120943332): CREB-binding protein isoform X1 [K04498; EC 2.3.1.48]
- MAD1L1 (120943408): mitotic spindle assembly checkpoint protein MAD1 isoform X1 [K06679]
- MCM5 (120943485): DNA replication licensing factor MCM5 [K02209; EC 5.6.2.3]
- ORC2 (120943724): origin recognition complex subunit 2 [K02604]
- ORC4 (120944124): origin recognition complex subunit 4 isoform X1 [K02606]
- MCM6 (120944144): DNA replication licensing factor MCM6 [K02542; EC 5.6.2.3]
- 120945069: cyclin-dependent kinase inhibitor 2B [K04685]
- MCM2 (120945109): DNA replication licensing factor MCM2 [K02540; EC 5.6.2.3]
- RBX1 (120945492): E3 ubiquitin-protein ligase RBX1 [K03868; EC 2.3.2.32]
- CDC14A (120945623): dual specificity protein phosphatase CDC14A isoform X1 [K06639; EC 3.1.3.16, 3.1.3.48]
- CDC7 (120945699): cell division cycle 7-related protein kinase isoform X1 [K02214; EC 2.7.11.1]
- ORC1 (120945911): origin recognition complex subunit 1 [K02603]
- CDKN2C (120945929): cyclin-dependent kinase 4 inhibitor C [K06622]
- GADD45A (120946043): growth arrest and DNA damage-inducible protein GADD45 alpha [K04402]
- CDC20 (120946115): cell division cycle protein 20 homolog [K03363]
- 120946138: G2\/mitotic-specific cyclin-B1-like [K05868]
- EP300 (120946201): LOW QUALITY PROTEIN: histone acetyltransferase p300 [K04498; EC 2.3.1.48]
- BUB3 (120946707): mitotic checkpoint protein BUB3 isoform X1 [K02180]
- SMC3 (120946849): structural maintenance of chromosomes protein 3 [K06669]
- CDK1 (120947064): cyclin-dependent kinase 1 [K02087; EC 2.7.11.22, 2.7.11.23]
- ANAPC16 (120947194): anaphase-promoting complex subunit 16 isoform X1 [K25229]

## Related pathways
- DNA replication; MAPK signaling pathway; Ubiquitin mediated proteolysis; Apoptosis
